A KEGG organism pathway
Organism: Mesorhizobium erdmanii (Prokaryotes > Bacteria > Alphaproteobacteria > Mesorhizobium)
Genes are placed on KEGG's reference pathway by orthology. The organism may not use every step.

## Reaction sequence 1
(1) alpha-D-Glucose => alpha-D-Glucose 6-phosphate. ATP + alpha-D-Glucose <=> ADP + alpha-D-Glucose 6-phosphate (R01786, EC 2.7.1.2). Catalysed by glucokinase: EB233_03850; glucokinase: EB233_26040. Alternatively: Polyphosphate + alpha-D-Glucose <=> Polyphosphate + alpha-D-Glucose 6-phosphate (R02189, EC 2.7.1.63). Catalysed by polyphosphate glucokinase: EB233_05510.
(2) alpha-D-Glucose 6-phosphate <=> D-Fructose 6-phosphate (R13199, EC 5.3.1.9). Catalysed by glucose-6-phosphate isomerase: EB233_00725.
(3) D-Fructose 6-phosphate => D-Fructose 1,6-bisphosphate. ATP + D-Fructose 6-phosphate <=> ADP + D-Fructose 1,6-bisphosphate (R00756, EC 2.7.1.11). Catalysed by ATP-dependent phosphofructokinase / diphosphate-dependent phosphofructokinase: EB233_02250.
(4) D-Fructose 1,6-bisphosphate <=> Glycerone phosphate + D-Glyceraldehyde 3-phosphate (R01068, EC 4.1.2.13). Catalysed by fructose-bisphosphate aldolase, class I: EB233_07110; fructose-bisphosphate aldolase, class II: EB233_25875; fructose-bisphosphate aldolase, class I: EB233_26095.
(5) Glycerone phosphate <=> D-Glyceraldehyde 3-phosphate. D-Glyceraldehyde 3-phosphate <=> Glycerone phosphate (R01015, EC 5.3.1.1). Catalysed by triosephosphate isomerase (TIM): EB233_19485.
(6) D-Glyceraldehyde 3-phosphate <=> 3-Phospho-D-glyceroyl phosphate. D-Glyceraldehyde 3-phosphate + Orthophosphate + NAD+ <=> 3-Phospho-D-glyceroyl phosphate + NADH + H+ (R01061, EC 1.2.1.12). Catalysed by glyceraldehyde 3-phosphate dehydrogenase (phosphorylating): gap (EB233_07125).
(7) 3-Phospho-D-glyceroyl phosphate <=> 3-Phospho-D-glycerate. ATP + 3-Phospho-D-glycerate <=> ADP + 3-Phospho-D-glyceroyl phosphate (R01512, EC 2.7.2.3). Catalysed by phosphoglycerate kinase: pgk (EB233_07115).
(8) 3-Phospho-D-glycerate <=> 2-Phospho-D-glycerate. 2-Phospho-D-glycerate <=> 3-Phospho-D-glycerate (R01518, EC 5.4.2.11). Catalysed by 2,3-bisphosphoglycerate-dependent phosphoglycerate mutase: EB233_03835.
(9) 2-Phospho-D-glycerate <=> Phosphoenolpyruvate. 2-Phospho-D-glycerate <=> Phosphoenolpyruvate + H2O (R00658, EC 4.2.1.11). Catalysed by enolase 1/2/3: EB233_20125.
(10) Phosphoenolpyruvate => Pyruvate. ATP + Pyruvate <=> ADP + Phosphoenolpyruvate (R00200, EC 2.7.1.40). Catalysed by pyruvate kinase: pyk (EB233_06820).

## Reaction sequence 2
(1) Oxaloacetate => Phosphoenolpyruvate. ATP + Oxaloacetate <=> ADP + Phosphoenolpyruvate + CO2 (R00341, EC 4.1.1.49). Catalysed by phosphoenolpyruvate carboxykinase (ATP): EB233_02050.
(2) Phosphoenolpyruvate <=> 2-Phospho-D-glycerate. Reaction R00658 (EB233_20125), as in step 9 of reaction sequence 1.
(3) 2-Phospho-D-glycerate <=> 3-Phospho-D-glycerate. Reaction R01518 (EB233_03835), as in step 8 of reaction sequence 1.
(4) 3-Phospho-D-glycerate <=> 3-Phospho-D-glyceroyl phosphate. Reaction R01512 (pgk), as in step 7 of reaction sequence 1.
(5) 3-Phospho-D-glyceroyl phosphate <=> D-Glyceraldehyde 3-phosphate. Reaction R01061 (gap), as in step 6 of reaction sequence 1.
(6) D-Glyceraldehyde 3-phosphate <=> Glycerone phosphate. Reaction R01015 (EB233_19485), as in step 5 of reaction sequence 1.
(7) Glycerone phosphate + D-Glyceraldehyde 3-phosphate <=> D-Fructose 1,6-bisphosphate. Reaction R01068 (EB233_07110, EB233_25875, EB233_26095), as in step 4 of reaction sequence 1.
(8) D-Fructose 1,6-bisphosphate => D-Fructose 6-phosphate. D-Fructose 1,6-bisphosphate + H2O <=> D-Fructose 6-phosphate + Orthophosphate (R00762, EC 3.1.3.11). Catalysed by fructose-1,6-bisphosphatase II / sedoheptulose-1,7-bisphosphatase: glpX (EB233_18250).

## Reaction sequence 3
(1) Pyruvate + Thiamin diphosphate => 2-(alpha-Hydroxyethyl)thiamine diphosphate. Pyruvate + Thiamin diphosphate <=> 2-(alpha-Hydroxyethyl)thiamine diphosphate + CO2 (R00014, EC 1.2.4.1). Catalysed by pyruvate dehydrogenase E1 component subunit alpha: pdhA (EB233_20115); pyruvate dehydrogenase E1 component subunit beta: EB233_20110.
(2) 2-(alpha-Hydroxyethyl)thiamine diphosphate + Enzyme N6-(lipoyl)lysine <=> [Dihydrolipoyllysine-residue acetyltransferase] S-acetyldihydrolipoyllysine + Thiamin diphosphate (R03270, EC 1.2.4.1). Catalysed by pyruvate dehydrogenase E1 component subunit alpha: pdhA; pyruvate dehydrogenase E1 component subunit beta: EB233_20110.
(3) [Dihydrolipoyllysine-residue acetyltransferase] S-acetyldihydrolipoyllysine <=> Acetyl-CoA + Enzyme N6-(dihydrolipoyl)lysine. Acetyl-CoA + Enzyme N6-(dihydrolipoyl)lysine <=> CoA + [Dihydrolipoyllysine-residue acetyltransferase] S-acetyldihydrolipoyllysine (R02569, EC 2.3.1.12). Catalysed by pyruvate dehydrogenase E2 component (dihydrolipoyllysine-residue acetyltransferase): EB233_20105, EB233_07580.
- Alternative to steps 1-3: Pyruvate => Acetyl-CoA. Pyruvate + CoA + NAD+ <=> Acetyl-CoA + CO2 + NADH + H+ (R00209, EC 1.2.1.104). Catalysed by pyruvate dehydrogenase E1 component subunit alpha: pdhA; pyruvate dehydrogenase E1 component subunit beta: EB233_20110; dihydrolipoyl dehydrogenase: lpdA (EB233_20095), lpdA (EB233_04455), EB233_05150; pyruvate dehydrogenase E2 component (dihydrolipoyllysine-residue acetyltransferase): EB233_20105, EB233_07580.
(4) Enzyme N6-(dihydrolipoyl)lysine <=> Enzyme N6-(lipoyl)lysine. Enzyme N6-(dihydrolipoyl)lysine + NAD+ <=> Enzyme N6-(lipoyl)lysine + NADH + H+ (R07618, EC 1.8.1.4). Catalysed by dihydrolipoyl dehydrogenase: lpdA, EB233_05150.

## Further reactions
- alpha-D-Glucose <=> beta-D-Glucose (R01602, EC 5.1.3.3). Catalysed by aldose 1-epimerase: EB233_26260, EB233_17610.
- beta-D-Glucose => beta-D-Glucose 6-phosphate. ATP + beta-D-Glucose <=> ADP + beta-D-Glucose 6-phosphate (R01600, EC 2.7.1.2). Catalysed by glucokinase: EB233_03850; glucokinase: EB233_26040.
- beta-D-Glucose => beta-D-Glucose 6-phosphate. Polyphosphate + beta-D-Glucose <=> Polyphosphate + beta-D-Glucose 6-phosphate (R02187, EC 2.7.1.63). Catalysed by polyphosphate glucokinase: EB233_05510.
- alpha-D-Glucose 6-phosphate <=> beta-D-Glucose 6-phosphate (R02739, EC 5.3.1.9). Catalysed by glucose-6-phosphate isomerase: EB233_00725.
- alpha-D-Glucose 6-phosphate <=> beta-D-Fructose 6-phosphate (R02740, EC 5.3.1.9). Catalysed by glucose-6-phosphate isomerase: EB233_00725.
- D-Fructose 6-phosphate <=> D-Fructose 1,6-bisphosphate. Diphosphate + D-Fructose 6-phosphate <=> Orthophosphate + D-Fructose 1,6-bisphosphate (R00764, EC 2.7.1.90). Catalysed by ATP-dependent phosphofructokinase / diphosphate-dependent phosphofructokinase: EB233_02250.
- Pyruvate <=> Phosphoenolpyruvate. ATP + Pyruvate + Orthophosphate <=> AMP + Phosphoenolpyruvate + Diphosphate (R00206, EC 2.7.9.1). Catalysed by pyruvate, orthophosphate dikinase: EB233_24920.
- Acetate => Acetyl-CoA. ATP + Acetate + CoA <=> AMP + Diphosphate + Acetyl-CoA (R00235, EC 6.2.1.1). Catalysed by acetyl-CoA synthetase: acs (EB233_05970), EB233_14205.
- Acetaldehyde <=> Acetate. Acetaldehyde + NAD+ + H2O <=> Acetate + NADH + H+ (R00710, EC 1.2.1.3). Catalysed by aldehyde dehydrogenase (NAD+): EB233_26700, EB233_27420, EB233_27525, EB233_30295, EB233_03555, EB233_12930, EB233_13395.
- Acetaldehyde <=> Acetate. Acetaldehyde + NADP+ + H2O <=> Acetate + NADPH + H+ (R00711, EC 1.2.1.-). Catalysed by aldehyde dehydrogenase: EB233_20310.
- Ethanol <=> Acetaldehyde. Ethanol + NAD+ <=> Acetaldehyde + NADH + H+ (R00754, EC 1.1.1.1). Catalysed by alcohol dehydrogenase: EB233_17725; S-(hydroxymethyl)glutathione dehydrogenase / alcohol dehydrogenase: EB233_18460; alcohol dehydrogenase, propanol-preferring: EB233_08710.
- D-Glucose 1-phosphate <=> alpha-D-Glucose 6-phosphate (R00959, EC 5.4.2.2). Catalysed by phosphoglucomutase: EB233_24675; phosphomannomutase / phosphoglucomutase: EB233_27620.

The pathway described above: Glycolysis / Gluconeogenesis - Mesorhizobium erdmanii
KEGG pathway merd00010
Class: Metabolism > Carbohydrate metabolism

## Modules complete in this genome
- Glycolysis, core module involving three-carbon compounds (M00002)
- Gluconeogenesis, oxaloacetate => fructose-6P (M00003)
- Glycolysis (Embden-Meyerhof pathway), glucose => pyruvate (M00001)
- Pyruvate oxidation, pyruvate => acetyl-CoA (M00307)
